A KEGG organism pathway
Organism: Cyanobacterium aponinum (Prokaryotes > Bacteria > Cyanobacteriota > Cyanobacterium)
Genes are placed on KEGG's reference pathway by orthology. The organism may not use every step.

Reaction sequence 1
(1) D-Glucose 1-phosphate => UDP-glucose. UTP + D-Glucose 1-phosphate <=> Diphosphate + UDP-glucose (R00289, EC 2.7.7.9). Catalysed by UTP---glucose-1-phosphate uridylyltransferase: Cyan10605_3293.
(2) UDP-glucose => UDP-6-sulfoquinovose. UDP-glucose + Sulfite <=> UDP-6-sulfoquinovose + H2O (R05775, EC 3.13.1.1). Catalysed by UDP-sulfoquinovose synthase: Cyan10605_3266.
(3) UDP-6-sulfoquinovose + 1,2-Diacyl-sn-glycerol => Sulfoquinovosyldiacylglycerol. UDP-6-sulfoquinovose + 1,2-Diacyl-sn-glycerol <=> Sulfoquinovosyldiacylglycerol + UDP (R06867). Catalysed by sulfoquinovosyltransferase: Cyan10605_3138.

The pathway described above: Sulfoquinovose metabolism - Cyanobacterium aponinum
KEGG pathway can00566

Modules complete in this genome
- Sulfoquinovosyldiacylglycerol (SQDG) biosynthesis, glucose-1P => SQDG (M01048)
